Pathway: Pyrimidine metabolism - Advenella alkanexedens
KEGG pathway aaln00240
Organism: Advenella alkanexedens (Prokaryotes > Bacteria > Betaproteobacteria > Advenella)
Genes are placed on KEGG's reference pathway by orthology. The organism may not use every step.
Class: Metabolism > Nucleotide metabolism

[Pyrimidine deoxyribonucleotide biosynthesis, UDP => dTTP (module M00938, complete in this genome)]
1) UDP => dUDP. dUDP + Thioredoxin disulfide + H2O <=> Thioredoxin + UDP (R02018, EC 1.17.4.1). Catalysed by ribonucleoside-diphosphate reductase alpha chain: nrdA (Q3V95_07855); ribonucleoside-diphosphate reductase beta chain: nrdB (Q3V95_07860).
2) dUDP <=> dUTP. ATP + dUDP <=> ADP + dUTP (R02331, EC 2.7.4.6). Catalysed by nucleoside-diphosphate kinase: ndk (Q3V95_09385).
3) dUTP => dUMP. dUTP + H2O <=> dUMP + Diphosphate (R02100, EC 3.6.1.23). Catalysed by dUTP diphosphatase: dut (Q3V95_07120).
4) dUMP => dTMP. dUMP + 5,10-Methylenetetrahydrofolate <=> Dihydrofolate + dTMP (R02101, EC 2.1.1.45). Catalysed by thymidylate synthase: Q3V95_04215.
5) dTMP => dTDP. ATP + dTMP <=> ADP + dTDP (R02094, EC 2.7.4.9). Catalysed by dTMP kinase: tmk (Q3V95_08570).
6) dTDP <=> dTTP. ATP + dTDP <=> ADP + dTTP (R02093, EC 2.7.4.6). Catalysed by nucleoside-diphosphate kinase: ndk.

[Pyrimidine ribonucleotide biosynthesis, UMP => UDP/UTP,CDP/CTP (module M00052, complete in this genome)]
1) UMP <=> UDP. ATP + UMP <=> ADP + UDP (R00158, EC 2.7.4.22). Catalysed by uridylate kinase: pyrH (Q3V95_08705).
2) UDP <=> UTP. ATP + UDP <=> ADP + UTP (R00156, EC 2.7.4.6). Catalysed by nucleoside-diphosphate kinase: ndk.
3) UTP => CTP. ATP + UTP + Ammonia <=> ADP + Orthophosphate + CTP (R00571, EC 6.3.4.2). Catalysed by CTP synthase: Q3V95_06370. Alternatively: ATP + UTP + L-Glutamine + H2O <=> ADP + Orthophosphate + CTP + L-Glutamate (R00573, EC 6.3.4.2). Catalysed by CTP synthase: Q3V95_06370.
4) CTP <=> CDP. ATP + CDP <=> ADP + CTP (R00570, EC 2.7.4.6). Catalysed by nucleoside-diphosphate kinase: ndk.

[Deoxyribonucleotide biosynthesis, ADP/GDP/CDP/UDP => dATP/dGTP/dCTP/dUTP (module M00053, complete in this genome)]
1) ADP => dADP. dADP + Thioredoxin disulfide + H2O <=> Thioredoxin + ADP (R02017, EC 1.17.4.1). Catalysed by ribonucleoside-diphosphate reductase alpha chain: nrdA; ribonucleoside-diphosphate reductase beta chain: nrdB.
2) dADP => dATP. ATP + dADP <=> ADP + dATP (R01137, EC 2.7.4.6). Catalysed by nucleoside-diphosphate kinase: ndk.
3) New starting compound: GDP => dGDP. dGDP + Thioredoxin disulfide + H2O <=> GDP + Thioredoxin (R02019, EC 1.17.4.1). Catalysed by ribonucleoside-diphosphate reductase alpha chain: nrdA; ribonucleoside-diphosphate reductase beta chain: nrdB.
4) dGDP => dGTP. ATP + dGDP <=> ADP + dGTP (R01857, EC 2.7.4.6). Catalysed by nucleoside-diphosphate kinase: ndk.
5) New starting compound: CDP => dCDP. dCDP + Thioredoxin disulfide + H2O <=> Thioredoxin + CDP (R02024, EC 1.17.4.1). Catalysed by ribonucleoside-diphosphate reductase alpha chain: nrdA; ribonucleoside-diphosphate reductase beta chain: nrdB.
6) dCDP <=> dCTP. ATP + dCDP <=> ADP + dCTP (R02326, EC 2.7.4.6). Catalysed by nucleoside-diphosphate kinase: ndk.
7) New starting compound: UDP => dUDP. Reaction R02018 (nrdA, nrdB), as in step 1 of module M00938.
8) dUDP <=> dUTP. Reaction R02331 (ndk), as in step 2 of module M00938.

[De novo pyrimidine biosynthesis, glutamine (+ PRPP) => UMP (module M00051, partly present)]
1) L-Glutamine => Carbamoyl phosphate. 2 ATP + L-Glutamine + HCO3- + H2O <=> 2 ADP + Orthophosphate + L-Glutamate + Carbamoyl phosphate (R00575, EC 6.3.5.5). Catalysed by carbamoyl-phosphate synthase large subunit: carB (Q3V95_05345), Q3V95_12100; carbamoyl-phosphate synthase small subunit: carA (Q3V95_05340).
2) Carbamoyl phosphate => N-Carbamoyl-L-aspartate. Carbamoyl phosphate + L-Aspartate <=> Orthophosphate + N-Carbamoyl-L-aspartate (R01397, EC 2.1.3.2). Catalysed by aspartate carbamoyltransferase catalytic subunit: Q3V95_03545.
3) N-Carbamoyl-L-aspartate <=> (S)-Dihydroorotate. (S)-Dihydroorotate + H2O <=> N-Carbamoyl-L-aspartate (R01993, EC 3.5.2.3). Catalysed by dihydroorotase: Q3V95_03550, pyrC (Q3V95_04720).
4) (S)-Dihydroorotate <=> Orotate. (S)-Dihydroorotate + Quinone <=> Orotate + Hydroquinone (R01868, EC 1.3.5.2). Catalysed by dihydroorotate dehydrogenase: Q3V95_05080.
5) Orotate + 5-Phospho-alpha-D-ribose 1-diphosphate <=> Orotidine 5'-phosphate. Orotidine 5'-phosphate + Diphosphate <=> Orotate + 5-Phospho-alpha-D-ribose 1-diphosphate (R01870, EC 2.4.2.10). Catalysed by orotate phosphoribosyltransferase: pyrE (Q3V95_03245).
6) Orotidine 5'-phosphate => UMP. Orotidine 5'-phosphate <=> UMP + CO2 (R00965, EC 4.1.1.23). Catalysed by orotidine-5'-phosphate decarboxylase: pyrF (Q3V95_04415).

[Further reactions]
Uracil => UMP. UMP + Diphosphate <=> Uracil + 5-Phospho-alpha-D-ribose 1-diphosphate (R00966, EC 2.4.2.9). Catalysed by uracil phosphoribosyltransferase: upp (Q3V95_12905); pyrimidine operon attenuation protein / uracil phosphoribosyltransferase: pyrR (Q3V95_03540).
UMP => Uridine. UMP + H2O <=> Uridine + Orthophosphate (R00963, EC 3.1.3.5). Catalysed by 5'/3'-nucleotidase: surE (Q3V95_09470); 5'-nucleotidase / UDP-sugar diphosphatase: Q3V95_01195.
dUMP => dUDP. ATP + dUMP <=> ADP + dUDP (R02098, EC 2.7.4.9). Catalysed by dTMP kinase: tmk.
dUMP => Deoxyuridine. dUMP + H2O <=> Deoxyuridine + Orthophosphate (R02102, EC 3.1.3.5). Catalysed by 5'/3'-nucleotidase: surE; 5'-nucleotidase / UDP-sugar diphosphatase: Q3V95_01195.
dTMP => Thymidine. dTMP + H2O <=> Thymidine + Orthophosphate (R01569, EC 3.1.3.5). Catalysed by 5'/3'-nucleotidase: surE; 5'-nucleotidase / UDP-sugar diphosphatase: Q3V95_01195.
dTTP => dTMP. dTTP + H2O <=> dTMP + Diphosphate (R11323, EC 3.6.1.-). Catalysed by nucleoside triphosphate pyrophosphatase: Q3V95_11140.
UTP => UMP. UTP + H2O <=> UMP + Diphosphate (R00662, EC 3.6.1.-). Catalysed by nucleoside triphosphate pyrophosphatase: Q3V95_11140.
UTP => dUTP. UTP + Formate <=> dUTP + CO2 + H2O (R11635, EC 1.1.98.6). Catalysed by ribonucleoside-triphosphate reductase (formate): Q3V95_00510.
CTP => CMP. CTP + H2O <=> CMP + Diphosphate (R00515, EC 3.6.1.-). Catalysed by nucleoside triphosphate pyrophosphatase: Q3V95_11140.
CMP => Cytidine. CMP + H2O <=> Cytidine + Orthophosphate (R00511, EC 3.1.3.5). Catalysed by 5'/3'-nucleotidase: surE; 5'-nucleotidase / UDP-sugar diphosphatase: Q3V95_01195.
CMP <=> CDP. ATP + CMP <=> ADP + CDP (R00512, EC 2.7.4.25). Catalysed by CMP/dCMP kinase: cmk (Q3V95_10465).
dCMP => Deoxycytidine. dCMP + H2O <=> Deoxycytidine + Orthophosphate (R01664, EC 3.1.3.5). Catalysed by 5'/3'-nucleotidase: surE; 5'-nucleotidase / UDP-sugar diphosphatase: Q3V95_01195.
dCMP <=> dCDP. ATP + dCMP <=> ADP + dCDP (R01665, EC 2.7.4.25). Catalysed by CMP/dCMP kinase: cmk.
2'-Deoxy-5-hydroxymethylcytidine-5'-diphosphate => 2'-Deoxy-5-hydroxymethylcytidine-5'-triphosphate. 2'-Deoxy-5-hydroxymethylcytidine-5'-diphosphate + ATP <=> 2'-Deoxy-5-hydroxymethylcytidine-5'-triphosphate + ADP (R00139, EC 2.7.4.6). Catalysed by nucleoside-diphosphate kinase: ndk.
dCTP => dUTP. dCTP + H2O <=> dUTP + Ammonia (R02325, EC 3.5.4.13). Catalysed by dCTP deaminase: dcd (Q3V95_04175).
CTP => dCTP. CTP + Formate <=> dCTP + CO2 + H2O (R11636, EC 1.1.98.6). Catalysed by ribonucleoside-triphosphate reductase (formate): Q3V95_00510.
3'-UMP => Uridine. 3'-UMP + H2O <=> Uridine + Orthophosphate (R01877, EC 3.1.3.6). Catalysed by 5'/3'-nucleotidase: surE.
3'-CMP => Cytidine. 3'-CMP + H2O <=> Cytidine + Orthophosphate (R02370, EC 3.1.3.6). Catalysed by 5'/3'-nucleotidase: surE.

[Compounds on the reference map, across all species]
UDP; DNA; RNA; CMP; CTP; L-Glutamine; UTP; Urea; beta-Alanine; UMP; Uracil; CDP; 5-Phospho-alpha-D-ribose 1-diphosphate; Carbamoyl phosphate; Thymine; Thymidine; 3-Oxopropanoate; dCMP; Orotate; Uridine; (S)-Dihydroorotate; dTDP; dTMP; dUMP; Cytosine; Malonate; 5,6-Dihydrouracil; N-Carbamoyl-L-aspartate; dCTP; dTTP; dUTP; Cytidine; Deoxyuridine; 2-Deoxy-D-ribose 1-phosphate; dCDP; Barbiturate; Deoxycytidine; 3',5'-Cyclic CMP; 3-Hydroxypropanoate; Orotidine 5'-phosphate; Pseudouridine 5'-phosphate; (R)-3-Amino-2-methylpropanoate; dUDP; 3'-UMP; Carbamate; Pseudouridine; Methylmalonate; 2',3'-Cyclic CMP; 2',3'-Cyclic UMP; 5-Methylcytosine; 3-Ureidopropionate; 5-Hydroxymethyldeoxycytidylate; 5-Methylbarbiturate; 3'-CMP; P1,P4-Bis(5'-uridyl) tetraphosphate; 2'-Deoxy-5-hydroxymethylcytidine-5'-diphosphate; 2'-Deoxy-5-hydroxymethylcytidine-5'-triphosphate; 3-Oxo-3-ureidopropanoate; (Z)-3-Ureidoacrylate peracid; (Z)-3-Peroxyaminoacrylate; Aminoacrylate; Ureidoacrylate; 3-Oxo-3-ureidoisobutyrate; (R)-5,6-Dihydrothymine; (R)-3-Ureidoisobutyrate; 3',5'-Cyclic UMP

[Modules complete in this genome]
Pyrimidine ribonucleotide biosynthesis, UMP => UDP/UTP,CDP/CTP (M00052)
Deoxyribonucleotide biosynthesis, ADP/GDP/CDP/UDP => dATP/dGTP/dCTP/dUTP (M00053)
Pyrimidine deoxyribonucleotide biosynthesis, UDP => dTTP (M00938)

[Related pathways]
Pentose phosphate pathway; Arginine biosynthesis; Alanine, aspartate and glutamate metabolism; Valine, leucine and isoleucine degradation; beta-Alanine metabolism
